# ERR
Organism: Drosophila melanogaster

Ligands in cell-cell communication lists:
- Sap-r: listed by FlyPhoneDB2; other; moderate rank; prediction